Organism: Cucumis sativus. PlantSEED functional roles with their genes and reactions; genes were assigned by protein similarity to curated Arabidopsis enzymes.

GTP cyclohydrolase II (EC 3.5.4.25)
  genes: Cucsa.398270.1, Cucsa.365460.1, Cucsa.398260.1
  3 H2O + GTP => PPi + Formate + 2 H+ + 2,5-Diamino-6-(5'-phosphoribosylamino)-4-pyrimidineone
Diaminohydroxyphosphoribosylaminopyrimidine deaminase (EC 3.5.4.26)
  genes: Cucsa.135470.1, Cucsa.356650.1, Cucsa.356660.1, Cucsa.356640.1
  H2O + H+ + 2,5-Diamino-6-(5'-phosphoribosylamino)-4-pyrimidineone => NH3 + 5-Amino-6--5-phosphoribosylaminouracil
5-amino-6-(5-phosphoribosylamino)uracil reductase (EC 1.1.1.193)
  genes: Cucsa.135470.1, Cucsa.356650.1, Cucsa.356660.1, Cucsa.356640.1
  NADP + 5-Amino-6--5-phosphoribitylaminouracil <=> NADPH + H+ + 5-Amino-6--5-phosphoribosylaminouracil
6,7-dimethyl-8-ribityllumazine synthase (EC 2.5.1.78)
  genes: Cucsa.327700.1
  4--1-D-Ribitylamino-5-aminouracil + 3-4-dihydroxy-2-butanone4-phosphate => 2 H2O + Phosphate + 6-7-Dimethyl-8--1-D-ribityllumazine
Riboflavin synthase eubacterial/eukaryotic (EC 2.5.1.9)
  genes: Cucsa.119080.1, Cucsa.119030.1
  2 6-7-Dimethyl-8--1-D-ribityllumazine => Riboflavin + 4--1-D-Ribitylamino-5-aminouracil
Riboflavin kinase (EC 2.7.1.26)
  genes: Cucsa.147570.1, Cucsa.126300.1
  ATP + Riboflavin <=> ADP + FMN + H+
FMN adenylyltransferase (EC 2.7.7.2)
  genes: Cucsa.280900.1
  ATP + FMN + H+ <=> PPi + FAD
FMN adenylyltransferase, type 2 eukaryotic (EC 2.7.7.2)
  genes: Cucsa.306680.1
  ATP + FMN + H+ <=> PPi + FAD
FAD pyrophosphatase (EC 3.6.1.18)
  genes: Cucsa.242630.1
  H2O + FAD => AMP + FMN + 2 H+
FMN hydrolase, high substrate specificity (EC 3.1.3.-)
  genes: Cucsa.178640.1
  H2O + FMN => Phosphate + Riboflavin
3,4-dihydroxy-2-butanone 4-phosphate synthase (EC 4.1.99.12)
  genes: Cucsa.398270.1, Cucsa.365460.1, Cucsa.398260.1
  D-Ribulose5-phosphate => Formate + H+ + 3-4-dihydroxy-2-butanone4-phosphate

PlantSEED subsystem: Riboflavin, FMN and FAD biosynthesis.
Class: Cofactors
MetaCyc pathways covered: flavin biosynthesis I (bacteria and plants)